# Chromatin organisation > nucleosome remodeling > ALC1 chromatin remodeling complex

Organism: Cucumis sativus L.
Source: MapMan bin assignment (PLAZA 5.0)

Chromatin organisation > nucleosome remodeling > ALC1 chromatin remodeling complex > ATPase component ALC1 (1):
CsaV3_6G008630

Identifier: 12.4.5
Parent bin: Chromatin organisation > nucleosome remodeling
Child terms with annotated genes: Chromatin organisation > nucleosome remodeling > ALC1 chromatin remodeling complex > ATPase component ALC1 (1)
